Pathway: Tyrosine metabolism - Bordetella bronchiseptica S798
KEGG pathway bbx00350
Organism: Bordetella bronchiseptica S798 (Prokaryotes > Bacteria > Betaproteobacteria > Bordetella)
Projected from a reference pathway through KEGG orthologs, so not all of it need apply to this organism.
Class: Metabolism > Amino acid metabolism

Tyrosine degradation, tyrosine => homogentisate (module M00044, complete in this genome):
Step 1: L-Tyrosine <=> 3-(4-Hydroxyphenyl)pyruvate. L-Tyrosine + 2-Oxoglutarate <=> 3-(4-Hydroxyphenyl)pyruvate + L-Glutamate (R00734, EC 2.6.1.1, 2.6.1.57, 2.6.1.9). Catalysed by aspartate aminotransferase: aatB (BBS798_0665), aatB (BBS798_1015), aspC (BBS798_3138), BBS798_3401, aatA (BBS798_4499); histidinol-phosphate aminotransferase: hisC (BBS798_3003), hisC (BBS798_4631); aromatic-amino-acid transaminase: tyrB (BBS798_1143), tyrB (BBS798_2111).
Step 2: 3-(4-Hydroxyphenyl)pyruvate => Homogentisate. 3-(4-Hydroxyphenyl)pyruvate + Oxygen <=> Homogentisate + CO2 (R02521, EC 1.13.11.27). Catalysed by 4-hydroxyphenylpyruvate dioxygenase: bllY (BBS798_3991).
Step 3: Homogentisate => 4-Maleylacetoacetate. Homogentisate + Oxygen <=> 4-Maleylacetoacetate (R02519, EC 1.13.11.5). Catalysed by homogentisate 1,2-dioxygenase: hmgA (BBS798_0865).
Step 4: 4-Maleylacetoacetate <=> 4-Fumarylacetoacetate (R03181, EC 5.2.1.2). Catalysed by maleylacetoacetate isomerase: BBS798_3087.
Step 5: 4-Fumarylacetoacetate => Acetoacetate + Fumarate. Acetoacetate + Fumarate <=> 4-Fumarylacetoacetate + H2O (R01364, EC 3.7.1.2). Catalysed by fumarylacetoacetase: fahA (BBS798_0864).

Homoprotocatechuate degradation, homoprotocatechuate => 2-oxohept-3-enedioate (module M00533, complete in this genome):
Step 1: 3,4-Dihydroxyphenylacetate <=> 2-Hydroxy-5-carboxymethylmuconate semialdehyde. 3,4-Dihydroxyphenylacetate + Oxygen <=> 2-Hydroxy-5-carboxymethylmuconate semialdehyde (R03303, EC 1.13.11.15). Catalysed by 3,4-dihydroxyphenylacetate 2,3-dioxygenase: hpaD (BBS798_0715).
Step 2: 2-Hydroxy-5-carboxymethylmuconate semialdehyde <=> 5-Carboxymethyl-2-hydroxymuconate. 2-Hydroxy-5-carboxymethylmuconate semialdehyde + NAD+ + H2O <=> 5-Carboxymethyl-2-hydroxymuconate + NADH + H+ (R04418, EC 1.2.1.60). Catalysed by 5-carboxymethyl-2-hydroxymuconic-semialdehyde dehydrogenase: hpaE (BBS798_0714).
Step 3: 5-Carboxymethyl-2-hydroxymuconate <=> 5-Carboxy-2-oxohept-3-enedioate (R04379, EC 5.3.3.10). Catalysed by 5-carboxymethyl-2-hydroxymuconate isomerase: hpaF (BBS798_0716).
Step 4: 5-Carboxy-2-oxohept-3-enedioate => 2-Hydroxyhepta-2,4-dienedioate. 5-Carboxy-2-oxohept-3-enedioate <=> 2-Hydroxyhepta-2,4-dienedioate + CO2 (R04380, EC 4.1.1.68). Catalysed by 5-oxopent-3-ene-1,2,5-tricarboxylate decarboxylase / 2-hydroxyhepta-2,4-diene-1,7-dioate isomerase: hpaG (BBS798_0712), BBS798_0713.
Step 5: 2-Hydroxyhepta-2,4-dienedioate <=> 2-Oxohept-3-enedioate. 2-Oxohept-3-enedioate <=> 2-Hydroxyhepta-2,4-dienedioate (R04134, EC 5.3.3.-). Catalysed by 5-oxopent-3-ene-1,2,5-tricarboxylate decarboxylase / 2-hydroxyhepta-2,4-diene-1,7-dioate isomerase: hpaG, BBS798_0713.

Further reactions:
  3-Fumarylpyruvate => Pyruvate + Fumarate. 3-Fumarylpyruvate + H2O <=> Fumarate + Pyruvate (R01085, EC 3.7.1.20). Catalysed by fumarylpyruvate hydrolase: BBS798_1989.
  2-Hydroxyhepta-2,4-dienedioate => 2,4-Dihydroxyhept-2-enedioate. 2-Hydroxyhepta-2,4-dienedioate + H2O <=> 2,4-Dihydroxyhept-2-enedioate (R06897, EC 4.2.1.-). Catalysed by 2-oxo-hept-3-ene-1,7-dioate hydratase: hpcG (BBS798_0717).
  2,4-Dihydroxyhept-2-enedioate => Succinate semialdehyde. Succinate semialdehyde + Pyruvate <=> 2,4-Dihydroxyhept-2-enedioate (R01647, EC 4.1.2.52). Catalysed by 4-hydroxy-2-oxoheptanedioate aldolase: hpaI (BBS798_0718), BBS798_1003, BBS798_3751.
  Succinate semialdehyde => Succinate. Succinate semialdehyde + NAD+ + H2O <=> Succinate + NADH + H+ (R00713, EC 1.2.1.16). Catalysed by succinate-semialdehyde dehydrogenase / glutarate-semialdehyde dehydrogenase: BBS798_0040, gabD (BBS798_0317), gabD (BBS798_1707), gabG (BBS798_2189), gabD (BBS798_3392), BBS798_4096.
  Succinate semialdehyde => Succinate. Succinate semialdehyde + NADP+ + H2O <=> Succinate + NADPH + H+ (R00714, EC 1.2.1.16, 1.2.1.79). Catalysed by succinate-semialdehyde dehydrogenase / glutarate-semialdehyde dehydrogenase: BBS798_0040, gabD, gabG, BBS798_4096.
  2-Oxohept-3-enedioate => 2,4-Dihydroxyhept-2-enedioate. 2-Oxohept-3-enedioate + H2O <=> 2,4-Dihydroxyhept-2-enedioate (R04132, EC 4.2.1.-). Catalysed by 2-oxo-hept-3-ene-1,7-dioate hydratase: hpcG.
  3,4-Dihydroxyphenylethyleneglycol <=> 3,4-Dihydroxymandelaldehyde. 3,4-Dihydroxyphenylethyleneglycol + NAD+ <=> 3,4-Dihydroxymandelaldehyde + NADH + H+ (R04880, EC 1.1.1.1). Catalysed by S-(hydroxymethyl)glutathione dehydrogenase / alcohol dehydrogenase: adhI (BBS798_4614).

Modules complete in this genome:
  Tyrosine degradation, tyrosine => homogentisate (M00044)
  Homoprotocatechuate degradation, homoprotocatechuate => 2-oxohept-3-enedioate (M00533)
